A pathway in Gallus gallus.

Interactions:
- AZD8055 -| MTOR
- (MAP2K4, MAP2K5, MAP2K6, MAP2K7) -> (MAPK9, MAPK10, MAPK8)
- (MAPK9, MAPK10, MAPK8) -> (RPS6KA1, RPS6KA2)
- (MAPK9, MAPK10, MAPK8) -> RPS6KB1 {P at Thr412}
- (MAP2K3, MAP2K6) -> MAPK14
- PIK3CA:PIK3CB:PIK3R1:PIK3R2:PIK3R3:PIK3CG complex -> PDK1
- PDK1 -> (AKT1, AKT2, AKT3)
- PDK1 -> (RPS6KA1, RPS6KA2)
- PDK1 -> RPS6KB1 {P at Thr412}
- (AKT1, AKT2, AKT3) -> RPTOR
- RPTOR -> (RPS6KA1, RPS6KA2)
- RPTOR -> RPS6KB1 {P at Thr412}
- RPTOR -> RPS6KB2
- (MAP2K1 {P at Ser222, P at Ser218}, MAP2K2 {P at Ser222, P at Ser226}) -> (MAPK3 {P at Thr185, P at Tyr187}, MAPK3 {P at Tyr204, P at Thr202})
- (MAPK3 {P at Thr185, P at Tyr187}, MAPK3 {P at Tyr204, P at Thr202}) -> (RPS6KA1, RPS6KA2)
- (PDCD4, EIF4A1, EIF4A2) -> EIF4G3:EIF4G1:EIF4A1:EIF4A2:EIF4E complex
- EIF4G3:EIF4G1:EIF4A1:EIF4A2:EIF4E complex -> EIF4G3:EIF4G1:EIF4A1:EIF4A2:EIF4E:EIF4B {P at Ser406} complex
- EIF4G3:EIF4G1:EIF4A1:EIF4A2:EIF4E:EIF4B {P at Ser406} complex -> Translation initiation (dashed line)
- 4EGI-1 -| EIF4G3:EIF4G1:EIF4A1:EIF4A2:EIF4E complex
- LY2584702 -| RPS6KB1 {P at Thr412}
- LY2584702 -| RPS6KB2
- PDCD4 -> PDCD4 {P at Ser67, P at Ser457} (catalysed by RPS6KB1 {P at Thr412}, (AKT1, AKT2, AKT3), (RPS6KA1, RPS6KA2))
- PDCD4 {P at Ser67, P at Ser457} -> PDCD4
- PDCD4 {P at Ser67, P at Ser457} -> Degradation
- (EIF4EBP1, EIF4E) -| EIF4EBP1 {P at Thr37, P at Thr46, P at Ser70} (catalysed by (RPS6KA4, RPS6KA5), (MAPK3 {P at Thr185, P at Tyr187}, MAPK3 {P at Tyr204, P at Thr202}), PRKCA, MAPK14, RPTOR, CSNK2A1)
- (EIF4EBP1, EIF4E) -> EIF4G3:EIF4G1:EIF4A1:EIF4A2:EIF4E complex
- EIF4EBP1 {P at Thr37, P at Thr46, P at Ser70} -> (EIF4EBP1, EIF4E)
- RPS6 => RPS6 {P at Ser235, P at Ser236} (catalysed by (RPS6KA1, RPS6KA2), PRKACA, PRKCD, RPS6KB1 {P at Thr412}, RPS6KB2, (AKT1, AKT2, AKT3); promoted by PRKCA)
- RPS6 {P at Ser235, P at Ser236} -> RPS6
- RPS6 {P at Ser235, P at Ser236} -> [5' TOP mRNA translation]
- EIF4B {P at Ser406} -> EIF4B
- EIF4B {P at Ser406} -> EIF4G3:EIF4G1:EIF4A1:EIF4A2:EIF4E:EIF4B {P at Ser406} complex
- EIF4B -> EIF4B {P at Ser406} (catalysed by (PIM1, PIM2), RPS6KB2, RPS6KB1 {P at Thr412}, (RPS6KA1, RPS6KA2))

Genes and proteins (42): PRKCD, MAPK14, MAP2K4, RPS6KA1, RPS6, RPS6KB1, PIM1, PDK1, RPS6KB2, AKT1, PDCD4, MTOR, RPTOR, MAP2K1, MAPK3, MAP2K2, PIK3CA, PIK3CB, PIK3R1, PIK3R2, PIK3R3, PIK3CG, MAP2K5, MAP2K6, MAP2K7, MAPK9, MAPK10, MAPK8, MAP2K3, PRKCA, RPS6KA5, CSNK2A1, PRKACA, RPS6KA2, AKT2, AKT3, EIF4EBP1, EIF4E, EIF4A2, EIF4G3, EIF4G1, EIF4B

Metabolites: AZD8055, 4EGI-1, LY2584702

This is the pathway: Translation inhibitors in chronically activated PDGFRA cells
Gallus gallus pathway, WikiPathways WP4566
This pathway was inferred from Homo sapiens pathway WP4566.gpml (WP4566_r137103) with a 88.0% conversion rate.
Classified as: glioma pathway; translation initiation pathway

Chronic stimulation of the PDGFRA receptor results in decreased phosphorylation of RSK1/2 and S6K1/2, which subsequently impairs the phosphorylation of S6 ribosome protein and associated ribosome biogenesis and 5′ TOP mRNA translation. The phosphorylation of 4EBP1 and PDCD4 are suppressed, which subsequently limits the components of the eIF4F complex (eIF4E and eIF4A) from joining into the complex. In addition, the phosphorylation of the translation initiation factor eIF4B is also decreased. These changes result in a suppressed CAP-dependent translation initiation in cells with chronic stimulated PDGFRA signaling compared with acute stimulated ones.

Based on figure S7 from Zhou et al. Protein phosphorylation sites were added based on information from PhosphoSitePlus (R), www.phosphosite.org.

Linked pathways: 5' TOP mRNA translation
Diagram labels: Acute; Chronic; CAP dependent translation
Notes on components:
- EIF4G1: TrEMBL accession number O43177 refers to same protein.
References:
- Hornbeck PV et al. (2015) PhosphoSitePlus, 2014: mutations, PTMs and recalibrations. Nucleic Acids Res. PMID 25514926
- Zhou S et al. (2018) Chronic platelet-derived growth factor receptor signaling exerts control over initiation of protein translation in glioma. Life Sci Alliance. PMID 30456354